Polypeptide chain elongation in Anaerohalosphaera lusitana

Class: Protein biosynthesis. Proteins placed by automatic annotation (unreviewed entries).

Other members. Genes: efp (STSP2_00527, A0A1U9NHI4)
